Organism: Homo sapiens
Evidence: text mining, prediction, high-throughput screens or automatic expansion of pathway diagrams; not curated as such by hand

Text-mined or predicted regulation:
1. Transcription factors without a cited paper, each regulates transcription of [this gene product]: CEBPA, E2F1, EGR1, ESR1, FOS, FOXA1, GATA3, HNF4A, STAT1 [PAZAR, DoRothEA confidence D]

Target: LINC02901
Identifier: Q4VX62
Protein name: Putative uncharacterized protein LINC02901